# Rrh
Organism: Mus musculus (translated from human by orthology)
Evidence: text mining, prediction, high-throughput screens or automatic expansion of pathway diagrams; not curated as such by hand
Identifier: O35214
Protein name: Visual pigment-like receptor peropsin

Text-mined or predicted regulation:
Transcription factors without a cited paper, each regulates transcription of Rrh: Ctcf [PAZAR, DoRothEA confidence D]